One subsystem of Path2Models BMID000000142187, a genome-scale metabolic model of Clavibacter michiganensis subsp. nebraskensis NCPPB 2581: 36 reactions and 26 genes.
The model assigns no subsystems; reactions are grouped by the KEGG pathway of their KEGG reaction, so a group may be only a fragment of its pathway. Arrows are two-way because the pipeline did not curate directions.

- L-argininium(1+) + fumarate(2-) <=> (N(omega)-L-arginino)succinate(1-) in the intracellular. 2-(Nomega-L-arginino)succinate arginine-lyase (fumarate-forming) (EC 4.3.2.1), encoded by argH.
- H(+) + diphosphate(3-) + AMP + (N(omega)-L-arginino)succinate(1-) <=> L-citrulline zwitterion + ATP + L-aspartate(1-) in the intracellular. L-Citrulline:L-aspartate ligase (AMP-forming) (EC 6.3.4.5), encoded by CMN_RS09700.
- H(+) + L-citrulline zwitterion + phosphate <=> L-ornithinium(1+) + carbamoyl phosphate(2-) in the intracellular. Carbamoyl-phosphate:L-ornithine carbamoyltransferase (EC 2.1.3.3), encoded by argF.
- H2O + L-argininium(1+) <=> L-ornithinium(1+) + urea in the intracellular. L-Arginine amidinohydrolase (EC 3.5.3.1), encoded by CMN_RS05390.
- H2O + N(2)-acetyl-L-ornithine zwitterion <=> L-ornithinium(1+) + acetate in the intracellular. N2-Acetyl-L-ornithine amidohydrolase (EC 3.5.1.14, 3.5.1.16), encoded by CMN_RS06830 or argJ.
- L-ornithinium(1+) + N-acetyl-L-glutamate(2-) <=> N(2)-acetyl-L-ornithine zwitterion + L-glutamate in the intracellular. N2-Acetyl-L-ornithine:L-glutamate N-acetyltransferase (EC 2.3.1.35), encoded by argJ or CMN_RS06830.
- H(+) + L-glutamine zwitterion + ADP + phosphate <=> NH4(+) + ATP + L-glutamate in the intracellular. L-Glutamate:ammonia ligase (ADP-forming) (EC 6.3.1.2), encoded by CMN_RS07955 or glnA or glsA.
- H2O + L-glutamine zwitterion <=> NH4(+) + L-glutamate in the intracellular. L-Glutamine amidohydrolase (EC 1.4.1.13, 1.4.7.1, 3.5.1.2, 3.5.1.38, 4.3.3.6, 6.3.5.4, 6.3.5.5), encoded by glsA or CMN_RS07955 or glnA.
- 2 H2O + (S)-1-pyrroline-5-carboxylate + NAD(+) <=> H(+) + NADH(2-) + L-glutamate in the intracellular. (S)-1-pyrroline-5-carboxylate:NAD+ oxidoreductase (EC 1.5.1.-, 1.5.1.12), encoded by CMN_RS02825.
- 2 H2O + (S)-1-pyrroline-5-carboxylate + NADP(+) <=> H(+) + NADPH + L-glutamate in the intracellular. (S)-1-pyrroline-5-carboxylate:NADP+ oxidoreductase (EC 1.5.1.12), encoded by CMN_RS02825.
- H(+) + CoA + N-acetyl-L-glutamate(2-) <=> acetyl-CoA(4-) + L-glutamate in the intracellular. acetyl-CoA:L-glutamate N-acetyltransferase (EC 2.1.4.1, 2.3.1.1), encoded by argJ or CMN_RS13455.
- H(+) + N-acetylputrescinium + CoA <=> putrescine + acetyl-CoA(4-) in the intracellular. acetyl-CoA:putrescine N-acetyltransferase (EC 2.3.1.57), encoded by CMN_RS12325.
- putrescine + acetate <=> N-acetylputrescinium + H2O in the intracellular. N-Acetylputrescine acetylhydrolase (EC 3.5.1.62), encoded by CMN_RS12325.
- L-ornithinium(1+) + 2-oxoglutarate <=> L-glutamic 5-semialdehyde zwitterion + L-glutamate in the intracellular. L-Ornithine:2-oxo-acid aminotransferase (EC 2.6.1.13), encoded by rocD.
- H2O + L-glutamic 5-semialdehyde zwitterion + NAD(+) <=> 2 H(+) + NADH(2-) + L-glutamate in the intracellular. L-Glutamate 5-semialdehyde:NAD+ oxidoreductase (EC 1.5.1.12), encoded by CMN_RS02825.
- 2-oxoglutarate + 4-hydroxy-L-glutamate(1-) <=> L-glutamate + D-4-hydroxy-2-oxoglutarate in the intracellular. L-erythro-4-hydroxyglutamate:2-oxoglutarate aminotransferase (EC 2.6.1.1, 2.6.1.23), encoded by CMN_RS07520.
- 4-hydroxy-L-glutamate(1-) + oxaloacetate <=> D-4-hydroxy-2-oxoglutarate + D-aspartate(1-) in the intracellular. D-Aspartate:2-oxoglutarate aminotransferase (EC 2.6.1.21), encoded by CMN_RS07520.
- ATP + L-glutamate <=> L-gamma-glutamyl phosphate(2-) + ADP in the intracellular. ATP:L-glutamate 5-phosphotransferase (EC 2.7.2.11), encoded by proB.
- H(+) + L-gamma-glutamyl phosphate(2-) + NADPH <=> L-glutamic 5-semialdehyde zwitterion + NADP(+) + phosphate in the intracellular. L-glutamate-5-semialdehyde:NADP+ 5-oxidoreductase (phosphorylating) (EC 1.2.1.41), encoded by CMN_RS07225.
- H(+) + N-acetyl-L-gamma-glutamyl phosphate(3-) + NADPH <=> 2-acetamido-5-oxopentanoate + NADP(+) + phosphate in the intracellular. N-acetyl-L-glutamate-5-semialdehyde:NADP+ 5-oxidoreductase (phosphrylating) (EC 1.2.1.38), encoded by argC.
- 2 H(+) + (S)-1-pyrroline-5-carboxylate + NADPH <=> L-proline + NADP(+) in the intracellular. L-Proline:NADP+ 5-oxidoreductase (EC 1.5.1.2), encoded by proC or CMN_RS02825 or CMN_RS11595.
- H(+) + H(+) + NADPH + 1-pyrroline-3-hydroxy-5-carboxylate <=> NADP(+) + trans-4-hydroxy-L-proline zwitterion in the intracellular. trans-4-Hydroxy-L-proline:NADP+ 5-oxidoreductase (EC 1.5.1.12, 1.5.1.2), encoded by proC.
- H(+) + H(+) + NADH(2-) + 1-pyrroline-3-hydroxy-5-carboxylate <=> NAD(+) + trans-4-hydroxy-L-proline zwitterion in the intracellular. trans-4-Hydroxy-L-proline:NAD+ 5-oxidoreductase (EC 1.5.1.12, 1.5.1.2), encoded by proC.
- H(+) + FADH2 + 1-pyrroline-3-hydroxy-5-carboxylate <=> trans-4-hydroxy-L-proline zwitterion + FAD in the intracellular. trans-4-Hydroxy-L-proline:(acceptor) oxidoreductase (EC 1.5.-.-, 1.5.1.12, 1.5.99.8), encoded by proC.
- H(+) + H(+) + NADH(2-) + (S)-1-pyrroline-5-carboxylate <=> L-proline + NAD(+) in the intracellular. L-Proline:NAD+ 5-oxidoreductase (EC 1.5.1.2, 1.5.99.8), encoded by proC or CMN_RS02825 or CMN_RS11595.
- 2 H2O + NAD(+) + 1-pyrroline-3-hydroxy-5-carboxylate <=> H(+) + NADH(2-) + 4-hydroxy-L-glutamate(1-) in the intracellular. L-1-Pyrroline-3-hydroxy-5-carboxylate:NAD+ oxidoreductase (EC 1.5.1.-, 1.5.1.12), encoded by CMN_RS02825.
- 2 H2O + NADP(+) + 1-pyrroline-3-hydroxy-5-carboxylate <=> H(+) + 4-hydroxy-L-glutamate(1-) + NADPH in the intracellular. L-1-Pyrroline-3-hydroxy-5-carboxylate:NADP+ oxidoreductase (EC 1.5.1.12), encoded by CMN_RS02825.
- H2O + L-4-hydroxyglutamate semialdehyde + NAD(+) <=> 2 H(+) + NADH(2-) + 4-hydroxy-L-glutamate(1-) in the intracellular. L-erythro-4-Hydroxyglutamate:NAD+ oxidoreductase (EC 1.5.1.12, 1.5.99.8), encoded by CMN_RS02825 or CMN_RS11595.
- H2O + NAD(+) + L-glutamate <=> H(+) + NADH(2-) + NH4(+) + 2-oxoglutarate in the intracellular. L-glutamate:NAD+ oxidoreductase (deaminating) (EC 1.4.1.2, 1.4.1.3, 1.4.1.4), encoded by CMN_RS07520 or CMN_RS08585 or gltB.
- H2O + NADP(+) + L-glutamate <=> H(+) + NH4(+) + 2-oxoglutarate + NADPH in the intracellular. L-Glutamate:NADP+ oxidoreductase (deaminating) (EC 1.4.1.13, 1.4.1.2, 1.4.1.3, 1.4.1.4), encoded by CMN_RS07520 or CMN_RS08585 or gltB.
- H2O + 4-guanidiniumylbutanamide(1+) <=> 4-guanidinobutanoic acid zwitterion + NH4(+) in the intracellular. 4-Guanidinobutanamide amidohydrolase (EC 3.5.1.4), encoded by CMN_RS05350 or CMN_RS12915.
- H(+) + AH2 + (S)-1-pyrroline-5-carboxylate <=> L-proline + an oxidized electron acceptor in the intracellular. L-proline:(acceptor) oxidoreductase (EC 1.5.99.8), encoded by CMN_RS02825 or CMN_RS11595 or proC.
- H2O + a peptide <=> L-proline + a peptide in the intracellular. R00135 (EC 3.4.11.5), encoded by pip.
- H2O + N-acetyl-L-citrullinate <=> L-citrulline zwitterion + acetate in the intracellular. N-acetyl-L-citrulline amidohydrolase (EC 3.5.1.16, 3.5.1.-), encoded by CMN_RS06830.
- H(+) + urea-1-carboxylate + ADP + phosphate <=> urea + ATP + bicarbonate in the intracellular. Urea:carbon-dioxide ligase (ADP-forming) (EC 6.3.4.6), encoded by uca.
- ATP + N-acetyl-L-glutamate(2-) <=> N-acetyl-L-gamma-glutamyl phosphate(3-) + ADP in the intracellular. ATP:N-acetyl-L-glutamate 5-phosphotransferase (EC 2.7.2.8), encoded by argB.

Subsystem: Arginine and proline metabolism